Organism: Ethanoligenens harbinense YUAN-3, genome GCF_000178115.2 (Clostridia); 1 of 11 orthologous groups of one pathway present.

- Gdh, Glucose 1-dehydrogenase (COG1063; EC 1.1.1.47): ETHHA_RS11190 (WP_013486080.1, 351 aa)
  (1) D-glucose + NADP(+) = D-glucono-1,5-lactone + NADPH + H(+). (2) D-glucose + NAD(+) = D-glucono-1,5-lactone + NADH + H(+)
Not found in this genome: Gld (COG2303), Gnl (COG3386), GntK (COG3265), GntF (COG1070), Gad (COG4948), CutA (COG1529), CutB (COG1319), CutC (COG2080), GckA (COG2379), GarK (COG1929)

Pathway or system: Non-phosphorylated Entner-Doudoroff pathway.
